Organism: Zea mays Ms71
Source: MaizeGDB_E2P2_Ms71 E2P2 pathway table (computationally predicted pathway/genome database)

Reaction steps:
1. a [biotin carboxyl-carrier protein]-L-lysine + biotin + ATP => diphosphate + AMP + a [biotin carboxyl-carrier protein]-N6-biotinyl-L-lysine + H+ (EC 6.3.4.15)
   enzyme: biotin--[biotin carboxyl-carrier protein] ligase, encoded by Zm00035ab240510
2. 2 [biotin carboxyl-carrier protein]-N6-biotinyl-L-lysine => a [biotin carboxyl-carrier-protein dimer]-N6-biotinyl-L-lysine (spontaneous)
3. a [biotin carboxyl-carrier-protein dimer]-N6-biotinyl-L-lysine + hydrogen carbonate + ATP => phosphate + a [carboxyl-carrier protein dimer]-N6-carboxybiotinyl-L-lysine + ADP + H+ (EC 6.3.4.14)
   enzyme: biotin carboxylase, encoded by Zm00035ab066000, Zm00035ab089220, Zm00035ab231260, Zm00035ab435990
   follows step 4
4. acetyl-CoA + a [carboxyl-carrier protein dimer]-N6-carboxybiotinyl-L-lysine => malonyl-CoA + a [biotin carboxyl-carrier-protein dimer]-N6-biotinyl-L-lysine (EC 2.1.3.15)
   no enzyme is linked to this step in the database

Genes (5): Zm00035ab240510, Zm00035ab066000, Zm00035ab089220, Zm00035ab231260, Zm00035ab435990

The pathway described above is: biotin-carboxyl carrier protein assembly

Identifier: PWY0-1264
Synonyms: BCCP assembly; [biotin-carboxyl carrier protein]
Pathway class: Generation of Precursor Metabolites and Energy
Linked pathways: acetyl-CoA -> pyruvate decarboxylation to acetyl CoA; malonyl-CoA -> fatty acid biosynthesis initiation I
Evidence in the reference record: experimental

Summary (from the reference record of this pathway):
General Background Biotin-dependent carboxylases constitute a group of enzymes with many common features in structure and mechanism. These enzymes have been identified in prokaryotic and eukaryotic organisms. Some members of this family include acetyl-CoA carboxylase, propionyl-CoA carboxylase, pyruvate decarboxylase and the Propionibacterium freudenreichii transcarboxylase [PMID 8366018]. These enzymes are involved in various metabolic reactions such as lipogenesis, gluconeogenesis, and amino acid metabolism. Another group of bioin-dependent enzymes are the decarboxylases mediating sodium transport [PMID 2896195] (for an example, see biotin-dependent malonate decarboxylase from Malonomonas rubra). The different biotin-dependent enzymes have different architectures in different organisms. For example, eukaryotic acetyl-CoA carboxylases contain three functional modules in one large polypeptide (biotin carboxylase/biotin-carboxyl-carrier protein/carboxyltransferase), eukaryotic propionyl-CoA-carboxylases and bifunctional acetyl/propionyl-CoA carboxylases of Mycobacteria are composed of a coupled biotin carboxylase/biotin-carboxyl-carrier protein polypeptide and separate carboxyltransferase proteins, while all the subunits of Escherichia coli acetyl-CoA carboxylase exist as single proteins [PMID 8102604, 7909542, 8772169]. About This Pathway The enzyme acetyl-CoA carboxylase is one of the key enzymes in the biosynthesis of fatty acids (see superpathway of fatty acid biosynthesis initiation (E. coli)). The Escherichia coli K-12 enzyme complex is composed of two catalytic units and one carrier protein, encoded by four different genes. The catalytic units are biotin carboxylase (BC), a homodimer encoded by the accC gene, and acetyl-CoA carboxylase (ACCT), an α2β2 tetramer, encoded by the accA and accD genes. The carrier protein is the biotin carboxyl carrier protein (BCCP), a homodimer encoded by the accB gene. The BCCP monomer is biotinylated by the enzyme biotin-[acetyl-CoA-carboxylase] ligase. Following dimerization of the biotinylated monomers, biotin carboxylase (BC) catalyzes the addition of CO2 to the carrier protein dimer, forming a carboxylated-biotinylated [BCCP dimer] (carboxy-BCCP). a carboxylated-biotinylated [BCCP dimer] in turn is the substrate for ACCT, which transfers the carboxy group to acetyl-CoA, resulting in the formation of malonyl-CoA and the regeneration of biotin carboxyl carrier protein (dimer). Both biotinylation and carboxylation of the carrier protein require ATP, while the last step, transfer of the carboxy group to acetyl-CoA, does not [PMID 15749055]. The pathway has been summarized by the EC reaction 6.4.1.2, as follows: ATP + acetyl-CoA + hydrogencarbonate → malonyl-CoA + ADP + phosphate + H+
